Chromatin organization

Organism: Canis familiaris
Source: Reactome R-CFA-4839726; GO: chromatin organization (GO:0006325)

Inferred computationally, by protein orthology, from the curated human pathway; names of forms and residue numbers follow that pathway's proteins.

PMID: 21342762, 15598472, 33711345, 26745824, 21332355, 33257899, 27346641, 9305837

Sub-pathways:
- ATP-dependent chromatin remodelers
- Chromatin modifying enzymes

Members (sub-pathways included) (238): A0A8I3MN89, A0A8I3NGV0, A0A8I3NWA6, A0A8I3NZV6, A0A8I3P431, A0A8I3P8X6, A0A8I3PPJ5, A0A8I3PWM3, A0A8I3Q0G1, A0A8I3Q3X7, ACTG1, ACTL6A, ACTL6B, ADNP, AEBP2, ARID1A, ARID1B, ARID4A, ARID4B, ARID5B, ASH1L, ASH2L, ATF2, ATF7IP, BCL11A, BCL11B, BCL7A, BCL7C, BICRA, BICRAL, BRD1, BRD7, BRD9, BRMS1, BRPF1, BRPF3, CARM1, CBX1, CBX3, CCND1, CDC73, CDK2AP1, CDK4, CHD1, CHD2, CHD3, CHD4, CHD5, CHD6, CHD7, CHD8, CHD9, CHERP, COPRS, CTCF, CTNNB1, CTR9, DDX42, DDX46, DNMT3A, DOT1L, DPF1, DPF2, DPF3, DYNLT2, EED, EHMT1, EHMT2, EZH2, FAM124B, GATAD2A, GATAD2B, H2AC1, H2AC13, H2AC15, H2AC16, H2AC21, H2AC25, H2AC4, H2AC6, H2AJ, H2AX, H2AZ2, H2BC10, H2BC15, H2BC2, H2BC21, H2BC26, H2BC27, H2BC3, H3C4, HCFC1, HDAC1, HDAC2, HMG20B, IKZF1, IKZF2, IKZF3, ING5, JADE1, JADE2, JADE3, JMJD6, KANSL1, KANSL2, KANSL3, KAT6A, KAT6B, KAT8, KDM1A, KDM1B, KDM2A, KDM2B, KDM3A, KDM3B, KDM4A, KDM4B, KDM4C, KDM5A, KDM5B, KDM5C, KDM6A, KDM6B, KDM7A, KMT2A, KMT2B, KMT2D, KMT5B, KMT5C, LEO1, LOC111098242, LOC119867697, LOC119877881, LOC119877882, LOC612779, MBD2, MBD3, MBD3L1, MCRS1, MEAF6, MECOM, MSL1, MSL2, MSL3, MTA2, NCOA1, NCOA2, NFKB2, NR2C2, NR2F2, NSD1, NSD2, NSD3, OGT, PADI1, PADI2, PADI3, PADI6, PAF1, PAX3, PBRM1, PHF2, PHF20, PHF21A, PHF5A, PHF6, PHF8, PRDM16, PRMT1, PRMT3, PRMT5, PRMT6, PRMT7, PSMG1, PUF60, RBBP5, RBM17, RCOR1, RELA, REST, RIOX2, RPS2, SAP18, SAP30, SAP30L, SETD1A, SETD1B, SETD2, SETD3, SETD6, SETD7, SETDB1, SETDB2, SF3A1, SF3A2, SF3A3, SF3B2, SF3B3, SF3B4, SF3B5, SKIC8, SMARCA2, SMARCA4, SMARCB1, SMARCC1, SMARCC2, SMARCD2, SMARCD3, SMARCE1, SMNDC1, SMYD2, SMYD3, SNRPA1, SNRPB, SNRPB2, SNRPD1, SNRPD2, SNRPD3, SNRPN, SS18, SS18L1, SSRP1, SUDS3, SUPT16H, SUV39H1, SUV39H2, SUZ12, TCF19, TEDC1, U2SURP, UTY, WDR5, WDR77, ZMYND8, ZNF532, ZNF592, ZNF687, ZNF827